Zpz_sc00237.1.g00090.1.sm.mkhc targets (part 3 of 15)
Zoysia pacifica, PlantRegMap

Genes with the motif in their promoter, continued:
Zpz_sc04205.1.g00020.1.sm.mkhc, Zpz_sc00239.1.g00310.1.sm.mk, Zpz_sc00735.1.g00090.1.am.mk, Zpz_sc00509.1.g00280.1.sm.mkhc, Zpz_sc01538.1.g00060.1.es.mkhc, Zpz_sc00109.1.g00270.1.sm.mk, Zpz_sc01266.1.g00250.1.sm.mk, Zpz_sc00393.1.g00230.1.am.mk, Zpz_sc00899.1.g00170.1.sm.mk, Zpz_sc00727.1.g00120.1.sm.mk, Zpz_sc00034.1.g00110.1.am.mk, Zpz_sc01121.1.g00090.1.sm.mk, Zpz_sc00055.1.g00450.1.sm.mkhc, Zpz_sc00271.1.g00100.1.sm.mk, Zpz_sc02346.1.g00120.1.sm.mkhc, Zpz_sc00583.1.g00090.1.am.mk, Zpz_sc00289.1.g00190.1.sm.mkhc, Zpz_sc00197.1.g00200.1.sm.mk, Zpz_sc00864.1.g00010.1.sm.mk, Zpz_sc00181.1.g00390.1.sm.mkhc, Zpz_sc00268.1.g00110.1.am.mk, Zpz_sc00711.1.g00110.1.am.mk, Zpz_sc00224.1.g00100.1.am.mk, Zpz_sc01727.1.g00180.1.sm.mk, Zpz_sc00035.1.g00020.1.am.mk,
Zpz_sc01858.1.g00010.1.am.mk, Zpz_sc00124.1.g00240.1.es.mkhc, Zpz_sc01221.1.g00220.1.sm.mk, Zpz_sc00175.1.g00340.1.sm.mk, Zpz_sc00174.1.g00190.1.sm.mk, Zpz_sc00357.1.g00230.1.sm.mk, Zpz_sc04435.1.g00020.1.am.mk, Zpz_sc00867.1.g00020.1.sm.mk, Zpz_sc00200.1.g00260.1.sm.mkhc, Zpz_sc01212.1.g00210.1.sm.mk, Zpz_sc00253.1.g00070.1.sm.mk, Zpz_sc00135.1.g00230.1.sm.mk, Zpz_sc00468.1.g00160.1.sm.mkhc, Zpz_sc00403.1.g00020.1.sm.mkhc, Zpz_sc01007.1.g00050.1.sm.mkhc, Zpz_sc00620.1.g00100.1.sm.mk, Zpz_sc06358.1.g00010.1.am.mk, Zpz_sc01413.1.g00020.1.sm.mk, Zpz_sc02344.1.g00040.1.sm.mkhc, Zpz_sc00030.1.g00250.1.sm.mkhc, Zpz_sc03546.1.g00030.1.sm.mk, Zpz_sc01177.1.g00020.1.am.mk, Zpz_sc01370.1.g00140.1.sm.mk, Zpz_sc05683.1.g00020.1.am.mk, Zpz_sc01959.1.g00100.1.am.mk,
Zpz_sc04122.1.g00010.1.am.mk, Zpz_sc08263.1.g00010.1.am.mk, Zpz_sc04511.1.g00010.1.am.mk, Zpz_sc02379.1.g00020.1.sm.mk, Zpz_sc00876.1.g00130.1.sm.mkhc, Zpz_sc03517.1.g00010.1.sm.mkhc, Zpz_sc04654.1.g00010.1.sm.mk, Zpz_sc00628.1.g00390.1.am.mk, Zpz_sc00073.1.g00190.1.am.mk, Zpz_sc02071.1.g00090.1.am.mkhc, Zpz_sc01220.1.g00070.1.am.mk, Zpz_sc04603.1.g00020.1.am.mk, Zpz_sc00652.1.g00190.1.am.mk, Zpz_sc00659.1.g00160.1.am.mk, Zpz_sc01602.1.g00130.1.sm.mk, Zpz_sc02927.1.g00110.1.am.mk, Zpz_sc00554.1.g00100.1.am.mk, Zpz_sc00315.1.g00330.1.sm.mkhc, Zpz_sc00733.1.g00110.1.sm.mkhc, Zpz_sc05754.1.g00010.1.sm.mkhc, Zpz_sc03574.1.g00010.1.am.mk, Zpz_sc01030.1.g00090.1.am.mk, Zpz_sc02364.1.g00030.1.am.mk, Zpz_sc01789.1.g00060.1.sm.mkhc, Zpz_sc00896.1.g00190.1.am.mk,
Zpz_sc00847.1.g00140.1.sm.mk, Zpz_sc01673.1.g00110.1.sm.mkhc, Zpz_sc00381.1.g00110.1.am.mk, Zpz_sc01855.1.g00140.1.sm.mk, Zpz_sc04511.1.g00040.1.sm.mkhc, Zpz_sc00809.1.g00170.1.sm.mk, Zpz_sc02882.1.g00080.1.am.mk, Zpz_sc00146.1.g00550.1.sm.mkhc, Zpz_sc01668.1.g00210.1.am.mk, Zpz_sc00181.1.g00350.1.sm.mk, Zpz_sc01774.1.g00100.1.am.mk, Zpz_sc00111.1.g00290.1.sm.mk, Zpz_sc00048.1.g00220.1.am.mk, Zpz_sc00291.1.g00080.1.sm.mkhc, Zpz_sc00709.1.g00060.1.sm.mk, Zpz_sc00057.1.g00380.1.sm.mk, Zpz_sc00107.1.g00200.1.am.mkhc, Zpz_sc00877.1.g00070.1.es.mkhc, Zpz_sc00020.1.g00420.1.am.mk, Zpz_sc01067.1.g00100.1.sm.mk, Zpz_sc00275.1.g00310.1.am.mk, Zpz_sc03262.1.g00050.1.sm.mkhc, Zpz_sc00027.1.g00640.1.sm.mk, Zpz_sc02467.1.g00020.1.sm.mk, Zpz_sc00149.1.g00620.1.am.mk,
Zpz_sc00030.1.g00060.1.sm.mk, Zpz_sc00833.1.g00010.1.am.mk, Zpz_sc00097.1.g00270.1.sm.mkhc, Zpz_sc00444.1.g00260.1.sm.mkhc, Zpz_sc03988.1.g00030.1.am.mk, Zpz_sc00029.1.g00620.1.sm.mkhc, Zpz_sc02319.1.g00110.1.sm.mk, Zpz_sc01913.1.g00120.1.am.mk, Zpz_sc02770.1.g00100.1.am.mk, Zpz_sc00187.1.g00690.1.sm.mk, Zpz_sc00148.1.g00360.1.sm.mk, Zpz_sc01181.1.g00070.1.am.mk, Zpz_sc00187.1.g00470.1.am.mkhc, Zpz_sc01080.1.g00240.1.am.mkhc, Zpz_sc00576.1.g00050.1.sm.mkhc, Zpz_sc03047.1.g00100.1.sm.mk, Zpz_sc02686.1.g00020.1.am.mkhc, Zpz_sc00033.1.g00330.1.am.mk, Zpz_sc00419.1.g00010.1.am.mk, Zpz_sc00054.1.g00110.1.sm.mkhc, Zpz_sc03259.1.g00070.1.sm.mkhc, Zpz_sc01257.1.g00040.1.sm.mk, Zpz_sc03071.1.g00080.1.sm.mk, Zpz_sc03090.1.g00030.1.sm.mk, Zpz_sc03538.1.g00020.1.sm.mk,
Zpz_sc02419.1.g00080.1.am.mkhc, Zpz_sc03583.1.g00070.1.am.mk, Zpz_sc00499.1.g00050.1.am.mk, Zpz_sc00380.1.g00160.1.es.mkhc, Zpz_sc02473.1.g00060.1.am.mk, Zpz_sc01834.1.g00100.1.sm.mk, Zpz_sc00008.1.g00150.1.sm.mk, Zpz_sc00872.1.g00090.1.sm.mk, Zpz_sc01439.1.g00110.1.am.mk, Zpz_sc03229.1.g00070.1.sm.mkhc, Zpz_sc00155.1.g00360.1.am.mkhc, Zpz_sc01516.1.g00270.1.sm.mkhc, Zpz_sc00004.1.g00290.1.am.mk, Zpz_sc00236.1.g00480.1.sm.mkhc, Zpz_sc00001.1.g02310.1.am.mk, Zpz_sc00977.1.g00090.1.am.mk, Zpz_sc03703.1.g00050.1.sm.mkhc, Zpz_sc01115.1.g00010.1.sm.mkhc, Zpz_sc02071.1.g00040.1.am.mk, Zpz_sc03320.1.g00040.1.am.mk, Zpz_sc03593.1.g00040.1.am.mk, Zpz_sc01559.1.g00150.1.sm.mkhc, Zpz_sc00870.1.g00170.1.am.mk, Zpz_sc02958.1.g00020.1.sm.mk, Zpz_sc01770.1.g00050.1.sm.mk,
Zpz_sc01779.1.g00060.1.am.mk, Zpz_sc02442.1.g00150.1.am.mk, Zpz_sc01678.1.g00060.1.am.mk, Zpz_sc00316.1.g00460.1.am.mk, Zpz_sc02098.1.g00050.1.am.mkhc, Zpz_sc00351.1.g00100.1.sm.mkhc, Zpz_sc00472.1.g00350.1.sm.mk, Zpz_sc00125.1.g00260.1.am.mk, Zpz_sc00043.1.g00190.1.sm.mkhc, Zpz_sc00893.1.g00150.1.am.mk, Zpz_sc01149.1.g00160.1.sm.mkhc, Zpz_sc03178.1.g00070.1.am.mkhc, Zpz_sc01795.1.g00160.1.sm.mk, Zpz_sc00124.1.g00650.1.sm.mkhc, Zpz_sc00017.1.g01330.1.am.mk, Zpz_sc01445.1.g00140.1.es.mkhc, Zpz_sc01840.1.g00040.1.sm.mkhc, Zpz_sc00029.1.g00080.1.am.mk, Zpz_sc00007.1.g01410.1.sm.mk, Zpz_sc01410.1.g00090.1.sm.mkhc, Zpz_sc00097.1.g00400.1.sm.mkhc, Zpz_sc00526.1.g00300.1.am.mk, Zpz_sc02835.1.g00050.1.sm.mkhc, Zpz_sc00053.1.g00310.1.sm.mkhc, Zpz_sc00433.1.g00340.1.sm.mk,
Zpz_sc03191.1.g00050.1.sm.mkhc, Zpz_sc00192.1.g00230.1.sm.mk, Zpz_sc00382.1.g00240.1.sm.mkhc, Zpz_sc01042.1.g00050.1.sm.mk, Zpz_sc02144.1.g00120.1.sm.mk, Zpz_sc02876.1.g00040.1.sm.mkhc, Zpz_sc01374.1.g00030.1.sm.mkhc, Zpz_sc01074.1.g00140.1.sm.mk, Zpz_sc02118.1.g00100.1.sm.mkhc, Zpz_sc00034.1.g00840.1.es.mkhc, Zpz_sc04567.1.g00010.1.am.mk, Zpz_sc00127.1.g00590.1.sm.mk, Zpz_sc00576.1.g00220.1.sm.mkhc, Zpz_sc02840.1.g00020.1.am.mkhc, Zpz_sc00013.1.g01380.1.am.mk, Zpz_sc01909.1.g00010.1.am.mk, Zpz_sc04738.1.g00030.1.am.mkhc, Zpz_sc04293.1.g00020.1.am.mkhc, Zpz_sc00888.1.g00180.1.sm.mk, Zpz_sc03253.1.g00040.1.sm.mk, Zpz_sc00032.1.g00790.1.am.mkhc, Zpz_sc01711.1.g00040.1.am.mk, Zpz_sc04295.1.g00070.1.sm.mkhc, Zpz_sc01793.1.g00170.1.am.mkhc, Zpz_sc05511.1.g00030.1.am.mk,
Zpz_sc00035.1.g00280.1.sm.mk, Zpz_sc02887.1.g00050.1.am.mk, Zpz_sc00668.1.g00030.1.sm.mkhc, Zpz_sc00365.1.g00360.1.am.mk, Zpz_sc02752.1.g00060.1.sm.mkhc, Zpz_sc00990.1.g00060.1.am.mk, Zpz_sc00433.1.g00100.1.sm.mk, Zpz_sc02465.1.g00150.1.sm.mk, Zpz_sc01699.1.g00030.1.am.mkhc, Zpz_sc00095.1.g00440.1.sm.mkhc, Zpz_sc00869.1.g00090.1.am.mk, Zpz_sc00073.1.g00010.1.am.mk, Zpz_sc01689.1.g00150.1.sm.mkhc, Zpz_sc01770.1.g00130.1.sm.mkhc, Zpz_sc00361.1.g00230.1.am.mk, Zpz_sc01202.1.g00130.1.sm.mkhc, Zpz_sc00253.1.g00260.1.am.mk, Zpz_sc02720.1.g00080.1.am.mk, Zpz_sc05014.1.g00020.1.am.mk, Zpz_sc00421.1.g00390.1.sm.mkhc, Zpz_sc00470.1.g00390.1.am.mk, Zpz_sc00006.1.g00310.1.am.mk, Zpz_sc00313.1.g00100.1.sm.mkhc, Zpz_sc00892.1.g00080.1.sm.mkhc, Zpz_sc03114.1.g00020.1.am.mk,
Zpz_sc00900.1.g00040.1.am.mk, Zpz_sc02950.1.g00040.1.am.mk, Zpz_sc00696.1.g00070.1.sm.mk, Zpz_sc00219.1.g00110.1.am.mk, Zpz_sc01172.1.g00120.1.am.mkhc, Zpz_sc02922.1.g00040.1.sm.mk, Zpz_sc00322.1.g00600.1.sm.mk, Zpz_sc01026.1.g00090.1.sm.mkhc, Zpz_sc02842.1.g00010.1.sm.mkhc, Zpz_sc01323.1.g00040.1.am.mk, Zpz_sc00843.1.g00020.1.sm.mkhc, Zpz_sc00829.1.g00240.1.sm.mkhc, Zpz_sc00763.1.g00100.1.sm.mkhc, Zpz_sc00103.1.g00620.1.sm.mkhc, Zpz_sc01684.1.g00010.1.am.mk, Zpz_sc01871.1.g00120.1.sm.mkhc, Zpz_sc00896.1.g00130.1.sm.mk, Zpz_sc00351.1.g00020.1.sm.mk, Zpz_sc00139.1.g00180.1.am.mk, Zpz_sc01289.1.g00120.1.sm.mk, Zpz_sc00015.1.g00390.1.sm.mk, Zpz_sc00361.1.g00360.1.sm.mk, Zpz_sc00148.1.g00520.1.sm.mkhc, Zpz_sc02317.1.g00170.1.am.mk, Zpz_sc00717.1.g00190.1.am.mk,
Zpz_sc00438.1.g00080.1.am.mk, Zpz_sc00902.1.g00060.1.am.mk, Zpz_sc02800.1.g00070.1.sm.mk, Zpz_sc00103.1.g00170.1.am.mk, Zpz_sc02291.1.g00060.1.sm.mkhc, Zpz_sc02967.1.g00060.1.am.mk, Zpz_sc00294.1.g00200.1.am.mk, Zpz_sc00003.1.g02120.1.am.mk, Zpz_sc01152.1.g00020.1.am.mk, Zpz_sc01635.1.g00050.1.sm.mk, Zpz_sc00032.1.g00340.1.am.mk, Zpz_sc02096.1.g00040.1.am.mk, Zpz_sc01841.1.g00080.1.sm.mkhc, Zpz_sc02130.1.g00030.1.sm.mkhc, Zpz_sc02186.1.g00030.1.sm.mk, Zpz_sc01700.1.g00060.1.sm.mk, Zpz_sc01478.1.g00220.1.am.mk, Zpz_sc01237.1.g00140.1.am.mk, Zpz_sc01721.1.g00010.1.sm.mk, Zpz_sc00300.1.g00040.1.sm.mk, Zpz_sc00227.1.g00150.1.sm.mkhc, Zpz_sc00072.1.g00220.1.sm.mkhc, Zpz_sc02848.1.g00020.1.sm.mkhc, Zpz_sc01954.1.g00010.1.am.mk, Zpz_sc00944.1.g00050.1.sm.mk,
Zpz_sc00861.1.g00240.1.sm.mk, Zpz_sc00309.1.g00420.1.es.mkhc, Zpz_sc00622.1.g00160.1.sm.mkhc, Zpz_sc00096.1.g00180.1.sm.mk, Zpz_sc00259.1.g00100.1.sm.mkhc, Zpz_sc00097.1.g00120.1.sm.mkhc, Zpz_sc01158.1.g00200.1.sm.mk, Zpz_sc00843.1.g00030.1.sm.mkhc, Zpz_sc00337.1.g00300.1.sm.mkhc, Zpz_sc05029.1.g00020.1.sm.mk, Zpz_sc02611.1.g00100.1.am.mk, Zpz_sc03117.1.g00060.1.sm.mk, Zpz_sc03792.1.g00030.1.sm.mkhc, Zpz_sc00117.1.g00180.1.am.mk, Zpz_sc00205.1.g00010.1.am.mk, Zpz_sc00539.1.g00030.1.am.mk, Zpz_sc00174.1.g00320.1.am.mk, Zpz_sc01109.1.g00110.1.sm.mkhc, Zpz_sc01425.1.g00140.1.sm.mk, Zpz_sc01307.1.g00010.1.sm.mk, Zpz_sc02156.1.g00100.1.am.mk, Zpz_sc00351.1.g00090.1.sm.mkhc, Zpz_sc00171.1.g00180.1.am.mk, Zpz_sc00013.1.g01010.1.sm.mk, Zpz_sc02458.1.g00090.1.am.mkhc,
Zpz_sc01162.1.g00190.1.sm.mkhc, Zpz_sc00030.1.g00650.1.sm.mk, Zpz_sc00311.1.g00030.1.am.mkhc, Zpz_sc00172.1.g00030.1.sm.mkhc, Zpz_sc02625.1.g00060.1.am.mk, Zpz_sc00659.1.g00150.1.sm.mkhc, Zpz_sc01506.1.g00150.1.am.mk, Zpz_sc00250.1.g00170.1.sm.mk, Zpz_sc00013.1.g01280.1.sm.mk, Zpz_sc02356.1.g00080.1.sm.mk, Zpz_sc03436.1.g00040.1.am.mkhc, Zpz_sc00582.1.g00030.1.am.mk, Zpz_sc02642.1.g00030.1.sm.mk, Zpz_sc04673.1.g00020.1.am.mkhc, Zpz_sc00016.1.g00090.1.sm.mkhc, Zpz_sc01089.1.g00200.1.am.mk, Zpz_sc00366.1.g00150.1.sm.mk, Zpz_sc01815.1.g00040.1.am.mk, Zpz_sc00823.1.g00230.1.am.mk, Zpz_sc00485.1.g00020.1.sm.mkhc, Zpz_sc00441.1.g00140.1.sm.mk, Zpz_sc03118.1.g00070.1.sm.mk, Zpz_sc00004.1.g01590.1.am.mk, Zpz_sc03872.1.g00030.1.sm.mk, Zpz_sc02195.1.g00080.1.sm.mkhc,
Zpz_sc00556.1.g00040.1.sm.mkhc, Zpz_sc00142.1.g00420.1.sm.mk, Zpz_sc00579.1.g00260.1.am.mk, Zpz_sc00150.1.g00390.1.am.mk, Zpz_sc00965.1.g00090.1.sm.mkhc, Zpz_sc00487.1.g00070.1.am.mk, Zpz_sc03451.1.g00050.1.am.mk, Zpz_sc02569.1.g00010.1.am.mk, Zpz_sc00139.1.g00010.1.sm.mk, Zpz_sc00282.1.g00250.1.am.mk, Zpz_sc00838.1.g00220.1.am.mk, Zpz_sc02666.1.g00040.1.am.mk, Zpz_sc00210.1.g00230.1.sm.mkhc, Zpz_sc00013.1.g00710.1.sm.mkhc, Zpz_sc02677.1.g00050.1.am.mk, Zpz_sc01456.1.g00080.1.am.mk, Zpz_sc01671.1.g00140.1.sm.mkhc, Zpz_sc03197.1.g00030.1.am.mk, Zpz_sc00003.1.g02040.1.sm.mkhc, Zpz_sc00291.1.g00240.1.sm.mkhc, Zpz_sc00714.1.g00210.1.sm.mk, Zpz_sc00146.1.g00580.1.sm.mkhc, Zpz_sc00077.1.g00150.1.sm.mkhc, Zpz_sc00292.1.g00380.1.sm.mkhc, Zpz_sc05676.1.g00010.1.am.mk,
Zpz_sc00775.1.g00010.1.am.mk, Zpz_sc02627.1.g00130.1.am.mk, Zpz_sc00802.1.g00310.1.am.mk, Zpz_sc00952.1.g00010.1.sm.mkhc, Zpz_sc01246.1.g00100.1.am.mk, Zpz_sc03792.1.g00040.1.sm.mk, Zpz_sc00190.1.g00130.1.sm.mkhc, Zpz_sc00145.1.g00330.1.sm.mk, Zpz_sc02473.1.g00010.1.sm.mkhc, Zpz_sc02243.1.g00090.1.am.mk, Zpz_sc01186.1.g00020.1.am.mk, Zpz_sc00002.1.g00840.1.sm.mkhc, Zpz_sc00356.1.g00120.1.am.mk, Zpz_sc02856.1.g00010.1.am.mk, Zpz_sc01719.1.g00090.1.sm.mkhc, Zpz_sc01110.1.g00110.1.sm.mkhc, Zpz_sc02182.1.g00100.1.sm.mkhc, Zpz_sc01081.1.g00190.1.sm.mk, Zpz_sc01709.1.g00040.1.am.mk, Zpz_sc00002.1.g00720.1.am.mkhc, Zpz_sc00845.1.g00050.1.sm.mkhc, Zpz_sc00234.1.g00150.1.sm.mkhc, Zpz_sc05308.1.g00010.1.am.mk, Zpz_sc04830.1.g00010.1.sm.mkhc, Zpz_sc03097.1.g00030.1.am.mk,
Zpz_sc00046.1.g00560.1.am.mkhc, Zpz_sc06562.1.g00010.1.am.mk, Zpz_sc01270.1.g00050.1.sm.mk, Zpz_sc04689.1.g00040.1.am.mk, Zpz_sc00025.1.g00530.1.am.mk, Zpz_sc03271.1.g00070.1.am.mk, Zpz_sc02076.1.g00040.1.sm.mkhc, Zpz_sc00196.1.g00130.1.sm.mk, Zpz_sc00928.1.g00040.1.sm.mkhc, Zpz_sc00559.1.g00240.1.am.mk, Zpz_sc01101.1.g00200.1.sm.mk, Zpz_sc01257.1.g00170.1.sm.mkhc, Zpz_sc00181.1.g00030.1.sm.mkhc, Zpz_sc02220.1.g00030.1.sm.mkhc, Zpz_sc03865.1.g00070.1.am.mk, Zpz_sc00067.1.g00050.1.sm.mkhc, Zpz_sc00181.1.g00600.1.am.mk, Zpz_sc02095.1.g00170.1.sm.mk, Zpz_sc03564.1.g00030.1.sm.mkhc, Zpz_sc03656.1.g00030.1.sm.mk, Zpz_sc02207.1.g00070.1.am.mk, Zpz_sc00134.1.g00330.1.am.mkhc, Zpz_sc02220.1.g00060.1.am.mkhc, Zpz_sc01287.1.g00170.1.am.mk, Zpz_sc01904.1.g00010.1.sm.mk,
Zpz_sc00490.1.g00010.1.am.mk, Zpz_sc02389.1.g00090.1.sm.mkhc, Zpz_sc01247.1.g00080.1.sm.mkhc, Zpz_sc00831.1.g00170.1.sm.mk, Zpz_sc00001.1.g00630.1.am.mk, Zpz_sc00083.1.g00260.1.sm.mk, Zpz_sc00768.1.g00190.1.sm.mkhc, Zpz_sc02252.1.g00020.1.sm.mkhc, Zpz_sc00235.1.g00540.1.am.mkhc, Zpz_sc00274.1.g00030.1.sm.mk, Zpz_sc00004.1.g00400.1.sm.mkhc, Zpz_sc00522.1.g00040.1.sm.mk, Zpz_sc00317.1.g00020.1.am.mk, Zpz_sc00388.1.g00170.1.sm.mk, Zpz_sc01095.1.g00040.1.am.mk, Zpz_sc04330.1.g00030.1.sm.mkhc, Zpz_sc00408.1.g00090.1.am.mk, Zpz_sc00020.1.g01080.1.sm.mkhc, Zpz_sc02153.1.g00030.1.am.mk, Zpz_sc00050.1.g00570.1.sm.mkhc, Zpz_sc03475.1.g00060.1.am.mkhc, Zpz_sc02577.1.g00080.1.am.mk, Zpz_sc01189.1.g00220.1.am.mk, Zpz_sc00026.1.g00780.1.am.mkhc, Zpz_sc03526.1.g00070.1.am.mk,
Zpz_sc00318.1.g00050.1.sm.mk, Zpz_sc03612.1.g00010.1.sm.mkhc, Zpz_sc09710.1.g00010.1.am.mk, Zpz_sc01906.1.g00070.1.am.mk, Zpz_sc00358.1.g00130.1.am.mkhc, Zpz_sc00249.1.g00130.1.am.mkhc, Zpz_sc00309.1.g00030.1.sm.mkhc, Zpz_sc00254.1.g00350.1.am.mk, Zpz_sc01121.1.g00190.1.am.mk, Zpz_sc00249.1.g00100.1.sm.mkhc, Zpz_sc01088.1.g00160.1.sm.mkhc, Zpz_sc00856.1.g00310.1.sm.mk, Zpz_sc00042.1.g00100.1.am.mk, Zpz_sc01870.1.g00040.1.sm.mkhc, Zpz_sc00007.1.g00440.1.am.mk, Zpz_sc02146.1.g00030.1.sm.mkhc, Zpz_sc05957.1.g00020.1.am.mk, Zpz_sc00237.1.g00710.1.sm.mkhc, Zpz_sc01642.1.g00060.1.am.mk, Zpz_sc01146.1.g00010.1.am.mk, Zpz_sc00817.1.g00290.1.am.mk, Zpz_sc00628.1.g00360.1.sm.mk, Zpz_sc01195.1.g00040.1.am.mkhc, Zpz_sc01833.1.g00010.1.sm.mk, Zpz_sc05683.1.g00010.1.am.mk,
Zpz_sc00423.1.g00110.1.am.mk, Zpz_sc01618.1.g00050.1.sm.mkhc, Zpz_sc00896.1.g00030.1.am.mk, Zpz_sc00631.1.g00010.1.sm.mkhc, Zpz_sc03463.1.g00040.1.am.mk, Zpz_sc01392.1.g00020.1.sm.mkhc, Zpz_sc00016.1.g00350.1.sm.mk, Zpz_sc01039.1.g00160.1.sm.mkhc, Zpz_sc01745.1.g00080.1.sm.mk, Zpz_sc03089.1.g00010.1.sm.mkhc, Zpz_sc02379.1.g00060.1.am.mk, Zpz_sc04905.1.g00050.1.am.mk, Zpz_sc02651.1.g00040.1.sm.mkhc, Zpz_sc03706.1.g00020.1.sm.mk, Zpz_sc01163.1.g00100.1.sm.mk, Zpz_sc02477.1.g00090.1.am.mk, Zpz_sc02706.1.g00040.1.sm.mkhc, Zpz_sc00315.1.g00300.1.sm.mk, Zpz_sc00141.1.g00340.1.sm.mk, Zpz_sc04388.1.g00020.1.sm.mk, Zpz_sc00472.1.g00110.1.am.mk, Zpz_sc00080.1.g00310.1.sm.mk, Zpz_sc03941.1.g00020.1.sm.mk, Zpz_sc00005.1.g00070.1.am.mk, Zpz_sc06509.1.g00010.1.am.mk,
Zpz_sc02378.1.g00030.1.am.mk, Zpz_sc00039.1.g00650.1.sm.mkhc, Zpz_sc01952.1.g00070.1.sm.mkhc, Zpz_sc01382.1.g00100.1.sm.mk, Zpz_sc01559.1.g00210.1.sm.mkhc, Zpz_sc01247.1.g00010.1.am.mk, Zpz_sc02765.1.g00050.1.am.mk, Zpz_sc00699.1.g00050.1.am.mk, Zpz_sc03441.1.g00060.1.sm.mk, Zpz_sc00361.1.g00110.1.am.mkhc, Zpz_sc00013.1.g00990.1.sm.mk, Zpz_sc01727.1.g00060.1.am.mk, Zpz_sc00867.1.g00030.1.am.mk, Zpz_sc00209.1.g00390.1.am.mk, Zpz_sc03725.1.g00010.1.sm.mk, Zpz_sc01990.1.g00020.1.am.mk, Zpz_sc00054.1.g00060.1.sm.mkhc, Zpz_sc02591.1.g00100.1.sm.mkhc, Zpz_sc01483.1.g00100.1.sm.mk, Zpz_sc02210.1.g00080.1.am.mk, Zpz_sc00012.1.g00620.1.am.mk, Zpz_sc00560.1.g00150.1.sm.mk, Zpz_sc00845.1.g00170.1.sm.mk, Zpz_sc01393.1.g00050.1.am.mk, Zpz_sc00421.1.g00100.1.am.mkhc,
Zpz_sc00159.1.g00090.1.sm.mkhc, Zpz_sc01979.1.g00010.1.sm.mk, Zpz_sc01546.1.g00070.1.sm.mkhc, Zpz_sc00765.1.g00110.1.sm.mk, Zpz_sc01070.1.g00130.1.am.mk, Zpz_sc01176.1.g00080.1.es.mkhc, Zpz_sc00935.1.g00200.1.sm.mk, Zpz_sc00476.1.g00130.1.sm.mk, Zpz_sc00804.1.g00040.1.sm.mkhc, Zpz_sc02562.1.g00060.1.sm.mk, Zpz_sc00062.1.g00140.1.am.mk, Zpz_sc01939.1.g00020.1.am.mk, Zpz_sc02717.1.g00020.1.sm.mkhc, Zpz_sc00020.1.g00740.1.sm.mk, Zpz_sc04197.1.g00020.1.sm.mkhc, Zpz_sc00596.1.g00090.1.am.mk, Zpz_sc00336.1.g00070.1.sm.mkhc, Zpz_sc00916.1.g00130.1.sm.mkhc, Zpz_sc01795.1.g00180.1.sm.mkhc, Zpz_sc00001.1.g01780.1.sm.mkhc, Zpz_sc00013.1.g00520.1.am.mk, Zpz_sc02084.1.g00050.1.am.mk, Zpz_sc01025.1.g00210.1.am.mk, Zpz_sc02130.1.g00100.1.sm.mkhc, Zpz_sc00216.1.g00160.1.am.mk,
Zpz_sc00978.1.g00100.1.am.mk, Zpz_sc05349.1.g00020.1.am.mk, Zpz_sc04757.1.g00030.1.sm.mk, Zpz_sc03021.1.g00080.1.am.mk, Zpz_sc03960.1.g00010.1.sm.mkhc, Zpz_sc04329.1.g00050.1.am.mk, Zpz_sc00973.1.g00110.1.sm.mk, Zpz_sc01729.1.g00150.1.sm.mkhc, Zpz_sc00022.1.g00990.1.sm.mkhc, Zpz_sc01056.1.g00100.1.am.mk, Zpz_sc01325.1.g00070.1.am.mkhc, Zpz_sc00169.1.g00060.1.sm.mk, Zpz_sc01425.1.g00050.1.sm.mkhc, Zpz_sc06580.1.g00010.1.am.mk, Zpz_sc00119.1.g00030.1.am.mk, Zpz_sc00589.1.g00080.1.am.mk, Zpz_sc00398.1.g00250.1.sm.mkhc, Zpz_sc01529.1.g00010.1.sm.mk, Zpz_sc01662.1.g00140.1.am.mk, Zpz_sc01694.1.g00220.1.sm.mk, Zpz_sc00180.1.g00290.1.am.mk, Zpz_sc00237.1.g00590.1.sm.mkhc, Zpz_sc00874.1.g00100.1.sm.mk, Zpz_sc00161.1.g00260.1.am.mk, Zpz_sc00900.1.g00080.1.am.mkhc,
Zpz_sc00553.1.g00300.1.sm.mkhc, Zpz_sc01127.1.g00120.1.sm.mkhc, Zpz_sc00491.1.g00160.1.am.mk, Zpz_sc00555.1.g00050.1.am.mk, Zpz_sc00537.1.g00160.1.sm.mkhc, Zpz_sc01516.1.g00180.1.am.mk, Zpz_sc05581.1.g00010.1.am.mk, Zpz_sc05404.1.g00020.1.sm.mkhc, Zpz_sc04661.1.g00010.1.am.mk, Zpz_sc00246.1.g00390.1.sm.mkhc, Zpz_sc02904.1.g00040.1.am.mk, Zpz_sc00208.1.g00370.1.am.mk, Zpz_sc01551.1.g00100.1.am.mk, Zpz_sc06035.1.g00010.1.am.mkhc, Zpz_sc04163.1.g00020.1.am.mk, Zpz_sc01248.1.g00250.1.sm.mk, Zpz_sc00577.1.g00100.1.am.mk, Zpz_sc03742.1.g00030.1.am.mkhc, Zpz_sc01611.1.g00070.1.sm.mkhc, Zpz_sc02633.1.g00060.1.am.mk, Zpz_sc03060.1.g00040.1.am.mk, Zpz_sc00926.1.g00040.1.sm.mkhc, Zpz_sc01716.1.g00120.1.sm.mkhc, Zpz_sc00019.1.g00480.1.sm.mk, Zpz_sc00764.1.g00070.1.sm.mkhc,
Zpz_sc00070.1.g00010.1.sm.mk, Zpz_sc00134.1.g00690.1.sm.mkhc, Zpz_sc00188.1.g00520.1.sm.mkhc, Zpz_sc01847.1.g00150.1.am.mk, Zpz_sc00787.1.g00070.1.am.mkhc, Zpz_sc01095.1.g00120.1.am.mkhc, Zpz_sc01402.1.g00120.1.sm.mkhc, Zpz_sc00927.1.g00070.1.am.mk, Zpz_sc02346.1.g00090.1.sm.mkhc, Zpz_sc01239.1.g00070.1.am.mkhc, Zpz_sc02106.1.g00080.1.sm.mkhc, Zpz_sc02465.1.g00080.1.sm.mkhc, Zpz_sc03735.1.g00050.1.am.mk, Zpz_sc01251.1.g00150.1.am.mkhc, Zpz_sc00145.1.g00250.1.sm.mkhc, Zpz_sc00082.1.g00180.1.sm.mk, Zpz_sc00124.1.g00170.1.sm.mk, Zpz_sc00124.1.g00500.1.sm.mk, Zpz_sc01090.1.g00140.1.am.mk, Zpz_sc00368.1.g00450.1.am.mk, Zpz_sc00412.1.g00070.1.sm.mkhc, Zpz_sc03287.1.g00020.1.am.mkhc, Zpz_sc01335.1.g00050.1.am.mk, Zpz_sc00062.1.g00510.1.am.mk, Zpz_sc02227.1.g00120.1.am.mk,
Zpz_sc00585.1.g00240.1.sm.mk, Zpz_sc00966.1.g00150.1.sm.mkhc, Zpz_sc00077.1.g00780.1.am.mk, Zpz_sc00433.1.g00130.1.sm.mkhc, Zpz_sc02078.1.g00060.1.sm.mk, Zpz_sc00448.1.g00270.1.sm.mkhc, Zpz_sc02114.1.g00040.1.am.mk, Zpz_sc01230.1.g00220.1.am.mkhc, Zpz_sc00115.1.g00540.1.am.mkhc, Zpz_sc00437.1.g00070.1.sm.mk, Zpz_sc04674.1.g00020.1.sm.mk, Zpz_sc00157.1.g00500.1.sm.mk, Zpz_sc04447.1.g00010.1.sm.mk, Zpz_sc00196.1.g00170.1.sm.mkhc, Zpz_sc02596.1.g00020.1.am.mk, Zpz_sc00016.1.g00240.1.am.mk, Zpz_sc00015.1.g00340.1.sm.mkhc, Zpz_sc00668.1.g00150.1.sm.mkhc, Zpz_sc00764.1.g00160.1.am.mk, Zpz_sc00181.1.g00210.1.am.mk, Zpz_sc00784.1.g00130.1.sm.mkhc, Zpz_sc00087.1.g00090.1.sm.mk, Zpz_sc02028.1.g00050.1.am.mkhc, Zpz_sc04632.1.g00040.1.sm.mkhc, Zpz_sc01976.1.g00020.1.am.mkhc,
Zpz_sc00148.1.g00100.1.sm.mkhc, Zpz_sc00209.1.g00370.1.sm.mk, Zpz_sc05109.1.g00040.1.am.mk, Zpz_sc00084.1.g00030.1.sm.mk, Zpz_sc01372.1.g00160.1.sm.mkhc, Zpz_sc00966.1.g00170.1.am.mk, Zpz_sc00008.1.g00590.1.sm.mkhc, Zpz_sc04553.1.g00030.1.sm.mk, Zpz_sc01037.1.g00020.1.am.mk, Zpz_sc01781.1.g00030.1.am.mk, Zpz_sc00086.1.g00320.1.sm.mk, Zpz_sc00830.1.g00090.1.am.mk, Zpz_sc03231.1.g00020.1.sm.mk, Zpz_sc02238.1.g00040.1.sm.mkhc, Zpz_sc00564.1.g00120.1.am.mk, Zpz_sc02362.1.g00140.1.sm.mk, Zpz_sc00330.1.g00160.1.sm.mk, Zpz_sc01556.1.g00050.1.am.mk, Zpz_sc00237.1.g00270.1.am.mk, Zpz_sc04243.1.g00020.1.am.mk, Zpz_sc00537.1.g00040.1.sm.mk, Zpz_sc02124.1.g00120.1.am.mkhc, Zpz_sc03048.1.g00030.1.am.mk, Zpz_sc00869.1.g00080.1.sm.mk, Zpz_sc00890.1.g00220.1.sm.mk,
Zpz_sc00653.1.g00200.1.am.mk, Zpz_sc01352.1.g00170.1.am.mk, Zpz_sc03298.1.g00040.1.sm.mk, Zpz_sc00492.1.g00130.1.sm.mk, Zpz_sc01939.1.g00030.1.sm.mkhc, Zpz_sc01307.1.g00020.1.sm.mk, Zpz_sc01350.1.g00110.1.am.mk, Zpz_sc00277.1.g00260.1.sm.mkhc, Zpz_sc00986.1.g00150.1.sm.mk, Zpz_sc02904.1.g00100.1.am.mk, Zpz_sc01127.1.g00050.1.am.mk, Zpz_sc02372.1.g00070.1.sm.mk, Zpz_sc01098.1.g00200.1.sm.mk, Zpz_sc00033.1.g00960.1.sm.mk, Zpz_sc00001.1.g02400.1.sm.mk, Zpz_sc02920.1.g00080.1.sm.mk, Zpz_sc02405.1.g00070.1.sm.mkhc, Zpz_sc00940.1.g00100.1.sm.mkhc, Zpz_sc01720.1.g00030.1.sm.mkhc, Zpz_sc07817.1.g00010.1.am.mk, Zpz_sc01902.1.g00050.1.sm.mkhc, Zpz_sc01760.1.g00100.1.am.mkhc, Zpz_sc01609.1.g00030.1.sm.mk, Zpz_sc02243.1.g00070.1.am.mk, Zpz_sc02795.1.g00040.1.sm.mkhc,
Zpz_sc00792.1.g00100.1.es.mkhc, Zpz_sc00257.1.g00270.1.am.mk, Zpz_sc03536.1.g00030.1.sm.mk, Zpz_sc00278.1.g00440.1.am.mkhc, Zpz_sc01172.1.g00220.1.am.mk, Zpz_sc00251.1.g00220.1.es.mkhc, Zpz_sc01312.1.g00150.1.sm.mk, Zpz_sc00115.1.g00050.1.sm.mk, Zpz_sc03950.1.g00020.1.sm.mkhc, Zpz_sc00992.1.g00140.1.am.mk, Zpz_sc01523.1.g00030.1.am.mk, Zpz_sc04120.1.g00040.1.sm.mk, Zpz_sc01189.1.g00210.1.am.mk, Zpz_sc03196.1.g00050.1.sm.mkhc, Zpz_sc01131.1.g00090.1.am.mk, Zpz_sc01072.1.g00060.1.sm.mkhc, Zpz_sc00031.1.g00870.1.es.mkhc, Zpz_sc00587.1.g00180.1.am.mk, Zpz_sc01707.1.g00030.1.sm.mk, Zpz_sc00615.1.g00190.1.sm.mkhc, Zpz_sc04534.1.g00020.1.am.mkhc, Zpz_sc01145.1.g00120.1.sm.mkhc, Zpz_sc00198.1.g00100.1.sm.mk, Zpz_sc00907.1.g00030.1.sm.mkhc, Zpz_sc01211.1.g00130.1.sm.mk,
Zpz_sc03332.1.g00050.1.am.mkhc, Zpz_sc00109.1.g00370.1.sm.mkhc, Zpz_sc02290.1.g00020.1.sm.mkhc, Zpz_sc00288.1.g00040.1.am.mkhc, Zpz_sc01988.1.g00050.1.sm.mkhc, Zpz_sc00236.1.g00300.1.sm.mk, Zpz_sc06342.1.g00010.1.am.mk, Zpz_sc01243.1.g00010.1.am.mk, Zpz_sc00218.1.g00070.1.am.mk, Zpz_sc00036.1.g01090.1.sm.mkhc, Zpz_sc05678.1.g00010.1.am.mk, Zpz_sc00792.1.g00040.1.sm.mk, Zpz_sc00765.1.g00200.1.sm.mkhc, Zpz_sc00023.1.g00050.1.sm.mkhc, Zpz_sc00098.1.g00170.1.sm.mkhc, Zpz_sc02470.1.g00060.1.am.mkhc, Zpz_sc00475.1.g00250.1.am.mk, Zpz_sc00050.1.g00180.1.am.mkhc, Zpz_sc00666.1.g00010.1.sm.mkhc, Zpz_sc00127.1.g00050.1.sm.mkhc, Zpz_sc05958.1.g00010.1.sm.mkhc, Zpz_sc03306.1.g00060.1.sm.mkhc, Zpz_sc01219.1.g00080.1.sm.mk, Zpz_sc01142.1.g00150.1.am.mk, Zpz_sc02068.1.g00070.1.sm.mkhc,
Zpz_sc00964.1.g00020.1.sm.mk, Zpz_sc02592.1.g00090.1.am.mkhc, Zpz_sc00550.1.g00390.1.am.mk, Zpz_sc05115.1.g00020.1.sm.mkhc, Zpz_sc01038.1.g00080.1.sm.mk, Zpz_sc00631.1.g00260.1.sm.mkhc, Zpz_sc00607.1.g00270.1.am.mkhc, Zpz_sc00282.1.g00400.1.sm.mkhc, Zpz_sc00300.1.g00020.1.sm.mkhc, Zpz_sc00077.1.g00480.1.sm.mk, Zpz_sc00018.1.g00390.1.sm.mkhc, Zpz_sc00470.1.g00070.1.am.mk, Zpz_sc01752.1.g00140.1.am.mk, Zpz_sc01470.1.g00130.1.sm.mk, Zpz_sc02465.1.g00140.1.sm.mk, Zpz_sc01773.1.g00110.1.sm.mk, Zpz_sc05356.1.g00010.1.sm.mk, Zpz_sc05203.1.g00020.1.sm.mk, Zpz_sc05176.1.g00010.1.am.mk, Zpz_sc00398.1.g00120.1.sm.mk, Zpz_sc02802.1.g00010.1.sm.mk, Zpz_sc00930.1.g00220.1.am.mk, Zpz_sc01361.1.g00030.1.am.mk, Zpz_sc00137.1.g00310.1.sm.mk, Zpz_sc01482.1.g00060.1.sm.mkhc,
Zpz_sc00730.1.g00100.1.am.mk, Zpz_sc01563.1.g00060.1.sm.mk, Zpz_sc01230.1.g00150.1.sm.mkhc, Zpz_sc00074.1.g00210.1.am.mk, Zpz_sc01540.1.g00090.1.sm.mkhc, Zpz_sc01711.1.g00060.1.sm.mkhc, Zpz_sc06179.1.g00020.1.am.mk, Zpz_sc02646.1.g00030.1.am.mk, Zpz_sc01196.1.g00270.1.am.mk, Zpz_sc02142.1.g00060.1.sm.mk, Zpz_sc01244.1.g00020.1.sm.mk, Zpz_sc01185.1.g00240.1.sm.mkhc, Zpz_sc01109.1.g00140.1.am.mkhc, Zpz_sc00035.1.g00870.1.am.mk, Zpz_sc03173.1.g00010.1.sm.mk, Zpz_sc00636.1.g00230.1.am.mkhc, Zpz_sc00544.1.g00140.1.am.mk, Zpz_sc00505.1.g00100.1.am.mk, Zpz_sc00553.1.g00120.1.am.mk, Zpz_sc00919.1.g00180.1.sm.mk, Zpz_sc02734.1.g00080.1.am.mk, Zpz_sc00952.1.g00110.1.am.mk, Zpz_sc01581.1.g00190.1.sm.mk, Zpz_sc00434.1.g00200.1.am.mk, Zpz_sc01154.1.g00050.1.am.mk,
Zpz_sc00046.1.g01020.1.sm.mk, Zpz_sc00967.1.g00070.1.sm.mk, Zpz_sc00046.1.g00340.1.am.mk, Zpz_sc02056.1.g00020.1.sm.mkhc, Zpz_sc00245.1.g00040.1.sm.mkhc, Zpz_sc00560.1.g00170.1.am.mk, Zpz_sc00135.1.g00210.1.am.mk, Zpz_sc01105.1.g00100.1.sm.mk, Zpz_sc01124.1.g00120.1.sm.mkhc, Zpz_sc00355.1.g00210.1.sm.mk, Zpz_sc01397.1.g00110.1.am.mkhc, Zpz_sc01559.1.g00190.1.sm.mkhc, Zpz_sc01900.1.g00190.1.sm.mkhc, Zpz_sc01569.1.g00030.1.am.mk, Zpz_sc06861.1.g00010.1.sm.mk, Zpz_sc02071.1.g00080.1.am.mkhc, Zpz_sc02372.1.g00080.1.sm.mk, Zpz_sc00195.1.g00140.1.sm.mkhc, Zpz_sc00304.1.g00170.1.sm.mkhc, Zpz_sc03337.1.g00070.1.sm.mk, Zpz_sc01790.1.g00160.1.sm.mkhc, Zpz_sc00896.1.g00180.1.am.mk, Zpz_sc00031.1.g00640.1.sm.mkhc, Zpz_sc00278.1.g00460.1.sm.mkhc, Zpz_sc00109.1.g00260.1.sm.mkhc,
Zpz_sc00311.1.g00150.1.am.mkhc, Zpz_sc03477.1.g00060.1.sm.mk, Zpz_sc00621.1.g00170.1.sm.mk, Zpz_sc01360.1.g00090.1.am.mkhc, Zpz_sc03340.1.g00040.1.am.mk, Zpz_sc00165.1.g00620.1.am.mk, Zpz_sc02065.1.g00030.1.am.mkhc, Zpz_sc01479.1.g00130.1.sm.mk, Zpz_sc00031.1.g00790.1.sm.mkhc, Zpz_sc05631.1.g00040.1.am.mk, Zpz_sc01222.1.g00190.1.sm.mkhc, Zpz_sc02613.1.g00050.1.am.mk, Zpz_sc02088.1.g00130.1.am.mk, Zpz_sc01196.1.g00180.1.am.mk, Zpz_sc01746.1.g00120.1.sm.mk, Zpz_sc00703.1.g00210.1.am.mk, Zpz_sc00987.1.g00110.1.sm.mk, Zpz_sc00068.1.g00170.1.sm.mk, Zpz_sc01440.1.g00030.1.sm.mk, Zpz_sc01008.1.g00100.1.am.mk, Zpz_sc02047.1.g00030.1.sm.mkhc, Zpz_sc02889.1.g00020.1.sm.mkhc, Zpz_sc00276.1.g00170.1.am.mk, Zpz_sc00275.1.g00300.1.sm.mkhc, Zpz_sc00346.1.g00440.1.sm.mk,
Zpz_sc01118.1.g00110.1.am.mkhc, Zpz_sc01221.1.g00040.1.sm.mkhc, Zpz_sc00702.1.g00100.1.am.mk, Zpz_sc00607.1.g00120.1.sm.mkhc, Zpz_sc00027.1.g00700.1.sm.mk, Zpz_sc00015.1.g01080.1.am.mk, Zpz_sc00756.1.g00170.1.am.mk, Zpz_sc00774.1.g00220.1.sm.mkhc, Zpz_sc00046.1.g00470.1.am.mk, Zpz_sc00717.1.g00250.1.sm.mk, Zpz_sc00635.1.g00050.1.am.mk, Zpz_sc03496.1.g00060.1.sm.mkhc, Zpz_sc01996.1.g00040.1.sm.mkhc, Zpz_sc01317.1.g00200.1.am.mk, Zpz_sc00696.1.g00020.1.sm.mkhc, Zpz_sc00091.1.g00130.1.sm.mkhc, Zpz_sc05497.1.g00010.1.am.mk, Zpz_sc00242.1.g00200.1.sm.mkhc, Zpz_sc00794.1.g00070.1.am.mkhc, Zpz_sc00821.1.g00060.1.am.mkhc, Zpz_sc01070.1.g00010.1.sm.mk, Zpz_sc00115.1.g00410.1.sm.mk, Zpz_sc01202.1.g00140.1.am.mkhc, Zpz_sc00569.1.g00060.1.am.mk, Zpz_sc00671.1.g00130.1.sm.mk,
Zpz_sc00278.1.g00200.1.sm.mkhc, Zpz_sc00675.1.g00090.1.sm.mk, Zpz_sc00707.1.g00060.1.sm.mkhc, Zpz_sc04010.1.g00070.1.am.mk, Zpz_sc00077.1.g00540.1.sm.mkhc, Zpz_sc05617.1.g00010.1.am.mk, Zpz_sc00486.1.g00270.1.sm.mkhc, Zpz_sc03142.1.g00040.1.am.mk, Zpz_sc03480.1.g00010.1.am.mk, Zpz_sc05974.1.g00010.1.am.mk, Zpz_sc02259.1.g00050.1.sm.mk, Zpz_sc00107.1.g00580.1.sm.mkhc, Zpz_sc00470.1.g00330.1.am.mkhc, Zpz_sc00360.1.g00100.1.sm.mkhc, Zpz_sc01402.1.g00010.1.am.mk, Zpz_sc01463.1.g00060.1.sm.mk, Zpz_sc00442.1.g00020.1.sm.mk, Zpz_sc01995.1.g00110.1.sm.mkhc, Zpz_sc00074.1.g00520.1.am.mk, Zpz_sc00602.1.g00020.1.sm.mkhc, Zpz_sc00452.1.g00170.1.sm.mkhc, Zpz_sc01422.1.g00180.1.sm.mk, Zpz_sc01619.1.g00060.1.sm.mk, Zpz_sc02768.1.g00010.1.sm.mkhc, Zpz_sc00916.1.g00100.1.sm.mk
